Tetrahydrofolate interconversion in Rohdeia mirabilis

Class: One-carbon metabolism. Proteins placed by automatic annotation (unreviewed entries).

Member: glycine hydroxymethyltransferase (EC 2.1.2.1). Genes: glyA (Pla163_20700, A0A518D0F4)
  (6R)-5,10-methylene-5,6,7,8-tetrahydrofolate + glycine + H2O = (6S)-5,6,7,8-tetrahydrofolate + L-serine [RHEA:15481]
Member: methylenetetrahydrofolate reductase (NADH) (EC 1.5.1.54); methylenetetrahydrofolate reductase [NAD(P)H] (EC 1.5.1.20). Genes: metF (Pla163_13010, A0A518CYC0)
  (6S)-5-methyl-5,6,7,8-tetrahydrofolate + NAD(+) = (6R)-5,10-methylene-5,6,7,8-tetrahydrofolate + NADH + H(+) [RHEA:19821]
Member: formate--tetrahydrofolate ligase (EC 6.3.4.3). Genes: fhs (Pla163_09670, A0A518CXD6)
  (6S)-5,6,7,8-tetrahydrofolate + formate + ATP = (6R)-10-formyltetrahydrofolate + ADP + phosphate [RHEA:20221]
Member: methenyltetrahydrofolate cyclohydrolase (EC 3.5.4.9); methylenetetrahydrofolate dehydrogenase (NADP(+)) (EC 1.5.1.5). Genes: folD (Pla163_18670, A0A518CZW9)
  (6R)-5,10-methenyltetrahydrofolate + H2O = (6R)-10-formyltetrahydrofolate + H(+) [RHEA:23700]
  (6R)-5,10-methylene-5,6,7,8-tetrahydrofolate + NADP(+) = (6R)-5,10-methenyltetrahydrofolate + NADPH [RHEA:22812]
